# Protein biosynthesis > ribosome biogenesis > small ribosomal subunit (SSU) > SSU processome > pre-40S ribosomal subunit nuclear export

Organism: Brassica rapa
Source: MapMan bin assignment (PLAZA 5.0)

Protein biosynthesis > ribosome biogenesis > small ribosomal subunit (SSU) > SSU processome > pre-40S ribosomal subunit nuclear export > export factor (Ltv1) (1):
- BraA03t13876Z

Protein biosynthesis > ribosome biogenesis > small ribosomal subunit (SSU) > SSU processome > pre-40S ribosomal subunit nuclear export > export factor (Dim2) (2):
- BraA05t20630Z
- BraA05t22435Z

Protein biosynthesis > ribosome biogenesis > small ribosomal subunit (SSU) > SSU processome > pre-40S ribosomal subunit nuclear export > protein kinase (RIO2) (3):
BraA03t13931Z, BraA09t39892Z, BraA01t02261Z

Identifier: 17.1.3.2.2
Parent bin: Protein biosynthesis > ribosome biogenesis > small ribosomal subunit (SSU) > SSU processome
Child terms with annotated genes: Protein biosynthesis > ribosome biogenesis > small ribosomal subunit (SSU) > SSU processome > pre-40S ribosomal subunit nuclear export > export factor (Ltv1) (1); Protein biosynthesis > ribosome biogenesis > small ribosomal subunit (SSU) > SSU processome > pre-40S ribosomal subunit nuclear export > export factor (Dim2) (2); Protein biosynthesis > ribosome biogenesis > small ribosomal subunit (SSU) > SSU processome > pre-40S ribosomal subunit nuclear export > protein kinase (RIO2) (3)
